One subsystem of EMBL GEMs Bacillus novalis FJAT 14227, a genome-scale metabolic model of Bacillus novalis FJAT 14227: 10 reactions and 2 genes.
The model file names no subsystems; reactions are grouped by the subsystem or pathway that their identifiers have in BiGG, VMH, KEGG or MetaCyc, so a group may be only a fragment of its pathway.

reaction | equation | compartment | EC | gene rule | PMID
3-methylbutanoic acid transport via diffusion (extracellular to periplasm) | 3-Methylbutanoic acid [extracellular space] <=> 3-Methylbutanoic acid [periplasm] | several | - | WP_066086138.1 | -
Benzoate transport via diffusion (extracellular to periplasm) | Benzoate [extracellular space] <=> Benzoate [periplasm] | several | - | WP_066086138.1 | -
Catechol transport via diffusion  extracellular to periplasm | Catechol [extracellular space] <=> Catechol [periplasm] | several | - | - | -
Fe-enterobactin transport via ton system (extracellular) | Fe-enterobactin [extracellular space] + H+ [periplasm] => H+ [cytosol] + Fe-enterobactin [periplasm] | several | - | - | -
Guanine transport via diffusion (extracellular to periplasm) | Guanine [extracellular space] <=> Guanine [periplasm] | several | - | WP_066086138.1 | -
4-hydroxyphenylacetate transport via diffusion (extracellular to periplasm) | 4-Hydroxyphenylacetate [extracellular space] <=> 4-Hydroxyphenylacetate [periplasm] | several | - | WP_066095394.1 | -
Nitrogen exchange, diffusion (extra-organism to periplasm) | Nitrogen [extracellular space] <=> Nitrogen [periplasm] | several | - | WP_066086138.1 | -
Oxalate:Formate antiporter (extracellular to periplasm) | Oxalate [extracellular space] <=> Oxalate [periplasm] | several | - | WP_066086138.1 | -
Protoheme transport irreversible out via diffusion (periplasm to extracellular) | Protoheme [periplasm] => Protoheme [extracellular space] | several | - | - | -
Toluene  outer membrane porin transport | Toluene [extracellular space] <=> Toluene [periplasm] | several | - | WP_066086138.1 | -

Genes: WP_066086138.1, WP_066095394.1

Subsystem: Transport, Outer Membrane